DTDP-L-rhamnose biosynthesis in Acetivibrio clariflavus DSM 19732

Class: Carbohydrate biosynthesis. Proteins placed by automatic annotation (unreviewed entries).

Member: dTDP-4-dehydrorhamnose 3,5-epimerase (EC 5.1.3.13). Genes: Clocl_2832 (G8LSM9)
  dTDP-4-dehydro-6-deoxy-alpha-D-glucose = dTDP-4-dehydro-beta-L-rhamnose [RHEA:16969]
Other members. Genes: Clocl_2831 (G8LSM8)
